LRRTM3
Organism: Macaca mulatta

Receptors in cell-cell communication lists:
1. NRXN1: listed by ConnectomeDB2025; inferred from the human pair; PMID 26776509